Glutathione metabolism in Legionella jordanis

Class: Sulfur metabolism. Proteins placed by automatic annotation (unreviewed entries).

Member: gamma-glutamyltransferase (EC 2.3.2.2); glutathione gamma-glutamate hydrolase (EC 3.4.19.13). Genes: Ljor_2496 (A0A0W0VDK1)
  an N-terminal (5-L-glutamyl)-[peptide] + an alpha-amino acid = 5-L-glutamyl amino acid + an N-terminal L-alpha-aminoacyl-[peptide] [RHEA:23904]
  an S-substituted glutathione + H2O = an S-substituted L-cysteinylglycine + L-glutamate [RHEA:59468]
  glutathione + H2O = L-cysteinylglycine + L-glutamate [RHEA:28807]
